One subsystem of 7962 (GEMsforTrophicLevels), a genome-scale metabolic model of Cyprinus carpio: 38 reactions and 53 genes.

1. HMR_4122, EC 1.1.1.22
   H2O + 2 NAD+ + UDP-glucose → 3 H+ + 2 NADH + UDP-glucuronate  (cytosol)
   Genes: ENSCCRG00000051328 or ENSCCRG00000051545
   Evidence: PMID 9737970, 9850599

2. HMR_4837, EC 3.2.1.28
   H2O + trehalose → 2 glucose  (extracellular)
   Genes: ENSCCRG00000000938 or ENSCCRG00000030603 or ENSCCRG00000035352
   Evidence: PMID 5125320, 8222277, 8773341, 9427547

3. HMR_9727, EC 2.4.1.11
   UDP-glucose → H+ + UDP + glycogen  (cytosol)
   Genes: ENSCCRG00000000240 or ENSCCRG00000000631 or ENSCCRG00000005387 or ENSCCRG00000019812 or ENSCCRG00000024556 or ENSCCRG00000026811 or ENSCCRG00000046599 or ENSCCRG00000046773 or ENSCCRG00000051808

4. HMR_8568, EC 3.2.1.1
   H2O + maltodecaose → fructose + maltononaose  (cytosol)
   Genes: ENSCCRG00000020473 or ENSCCRG00000048484

5. Alpha-Amylase, EC 3.2.1.1
   2 H2O + maltononaose → 2 fructose + maltoheptaose  (cytosol)
   Genes: ENSCCRG00000020473 or ENSCCRG00000048484

6. Alpha-Amylase, EC 3.2.1.1
   H2O + maltoheptaose → fructose + maltohexaose  (cytosol)
   Genes: ENSCCRG00000020473 or ENSCCRG00000048484

7. Alpha-Amylase, EC 3.2.1.1
   H2O + maltohexaose → fructose + maltopentaose  (cytosol)
   Genes: ENSCCRG00000020473 or ENSCCRG00000048484

8. Alpha-Amylase, EC 3.2.1.1
   H2O + maltopentaose → fructose + maltotetraose  (cytosol)
   Genes: ENSCCRG00000020473 or ENSCCRG00000048484

9. Alpha-Amylase, EC 3.2.1.1
   H2O + maltotetraose → fructose + maltotriose  (cytosol)
   Genes: ENSCCRG00000020473 or ENSCCRG00000048484

10. HMR_8591, EC 3.2.1.20
   H2O + maltotriose → glucose + maltose  (cytosol)
   Genes: ENSCCRG00000012337 or LOC109113428 or ENSCCRG00000031922 or ENSCCRG00000032330 or ENSCCRG00000047061 or ENSCCRG00000052217

11. Alpha-Amylase, EC 3.2.1.1
   H2O + maltose → 2 fructose  (cytosol)
   Genes: ENSCCRG00000020473 or ENSCCRG00000048484

12. HMR_8587, EC 3.2.1.20
   H2O + maltose → 2 glucose  (cytosol)
   Genes: ENSCCRG00000012337 or LOC109113428 or ENSCCRG00000031922 or ENSCCRG00000032330 or ENSCCRG00000047061 or ENSCCRG00000052217

13. Alpha-Amylase, EC 3.2.1.1
   H2O + maltotriose → fructose + maltose  (cytosol)
   Genes: ENSCCRG00000020473 or ENSCCRG00000048484

14. HMR_8569, EC 3.2.1.1
   H2O + maltodecaose → glucose + maltononaose  (extracellular)
   Genes: ENSCCRG00000020473 or ENSCCRG00000048484

15. Alpha-Amylase, EC 3.2.1.1
   2 H2O + maltononaose → 2 glucose + maltoheptaose  (extracellular)
   Genes: ENSCCRG00000020473 or ENSCCRG00000048484

16. Alpha-Amylase, EC 3.2.1.1
   H2O + maltoheptaose → glucose + maltohexaose  (extracellular)
   Genes: ENSCCRG00000020473 or ENSCCRG00000048484

17. Alpha-Amylase, EC 3.2.1.1
   H2O + maltohexaose → glucose + maltopentaose  (extracellular)
   Genes: ENSCCRG00000020473 or ENSCCRG00000048484

18. Alpha-Amylase, EC 3.2.1.1
   H2O + maltopentaose → glucose + maltotetraose  (extracellular)
   Genes: ENSCCRG00000020473 or ENSCCRG00000048484

19. Alpha-Amylase, EC 3.2.1.1
   H2O + maltotetraose → glucose + maltotriose  (extracellular)
   Genes: ENSCCRG00000020473 or ENSCCRG00000048484

20. HMR_8581, EC 3.2.1.1
   H2O + maltotriose → glucose + maltose  (extracellular)
   Genes: ENSCCRG00000020473 or ENSCCRG00000048484

21. HMR_3989, EC 3.2.1.20
   H2O + maltose → 2 glucose  (extracellular)
   Genes: ENSCCRG00000012337 or LOC109113428 or ENSCCRG00000028068 or ENSCCRG00000031922 or ENSCCRG00000032330 or ENSCCRG00000032344 or ENSCCRG00000032566 or ENSCCRG00000036192 or ENSCCRG00000037599 or capn3b or ENSCCRG00000047061 or ENSCCRG00000052217
   Evidence: PMID 1885588, 2141837, 3128290, 6362728, 7358666

22. HMR_8592, EC 3.2.1.20
   H2O + maltotriose → glucose + maltose  (lysosome)
   Genes: ENSCCRG00000028068 or ENSCCRG00000036192

23. HMR_8589, EC 3.2.1.20
   H2O + maltose → 2 glucose  (lysosome)
   Genes: ENSCCRG00000028068 or ENSCCRG00000036192

24. HMR_8583, EC 3.2.1.3
   8 H2O + starch structure 1 → 8 glucose + starch structure 2  (extracellular)
   Genes: ENSCCRG00000012337 or LOC109113428 or ENSCCRG00000031922 or ENSCCRG00000047061 or ENSCCRG00000052217

25. HMR_8584, EC 3.2.1.10
   H2O + starch structure 2 → glucose + maltose  (extracellular)
   Genes: LOC109113428 or ENSCCRG00000031922

26. Alpha-Amylase, Extracellular (Glygn2 -> Glygn4), EC 3.2.1.1
   8 H2O + glycogenin G4G7 → 8 glucose + Glycogen, Structure 4 (Glycogenin-1,6-{2[1,4-Glc], [1,4-Glc]})  (extracellular)
   Genes: ((LOC109096910 or ENSCCRG00000048285) and ENSCCRG00000012687) or ENSCCRG00000000400 or ENSCCRG00000000646 or ENSCCRG00000000666 or ENSCCRG00000004566 or ENSCCRG00000041196

27. Oligo-1, 6-Glucosidase (Glygn4 -> Glygn5), Extracellular, EC 3.2.1.10
   H2O + Glycogen, Structure 4 (Glycogenin-1,6-{2[1,4-Glc], [1,4-Glc]}) → glucose + Glycogen, Structure 5 (Glycogenin-2[1,4-Glc])  (extracellular)
   Genes: LOC109113428 or ENSCCRG00000031922

28. Alpha, Alpha-Trehalase, EC 3.2.1.28
   H2O + trehalose → 2 glucose  (cytosol)
   Genes: ENSCCRG00000000938 or ENSCCRG00000030603 or ENSCCRG00000035352

29. UDPglucose Pyrophosphohydrolase, EC 3.6.1.45
   H2O + UDP-glucose → 2 H+ + UMP + glucose-1-phosphate  (extracellular)
   Genes: ENSCCRG00000027812 or ENSCCRG00000029226 or ENSCCRG00000049922
   Evidence: PMID 11579996, 11946484, 12429023, 12846830, 1315502, 2822037, 2848456, 3001038, 4403504, 7532398, 7860751, 8001561

30. HMR_5395, EC 2.4.1.186
   glycogenin + 8 UDP-glucose → glycogenin G8 + 8 H+ + 8 UDP  (cytosol)
   Genes: gyg2 or ENSCCRG00000015526 or ENSCCRG00000015573 or ENSCCRG00000034710
   Evidence: PMID 12133002, 4475632, 5810070

31. HMR_5396, EC 2.4.1.11
   glycogenin G8 + 3 UDP-glucose → glycogenin G11 + 3 H+ + 3 UDP  (cytosol)
   Genes: ENSCCRG00000000240 or ENSCCRG00000000631 or gyg2 or ENSCCRG00000015526 or ENSCCRG00000015573 or ENSCCRG00000034710 or ENSCCRG00000046599 or ENSCCRG00000051808
   Evidence: PMID 12133002, 4475632, 5810070

32. HMR_5397, EC 2.4.1.18
   glycogenin G11 → glycogenin G4G7  (cytosol)
   Genes: ENSCCRG00000018082 or ENSCCRG00000047980
   Evidence: PMID 12133002, 4475632, 5810070

33. HMR_5398, EC 2.4.1.1
   glycogenin G4G7 + 3 Pi → 3 glucose-1-phosphate + glycogenin G4G4  (cytosol)
   Genes: ENSCCRG00000003450 or ENSCCRG00000024457 or ENSCCRG00000028953 or ENSCCRG00000046978 or ENSCCRG00000048706
   Evidence: PMID 12133002, 4475632, 5810070

34. 3-Phospho-D-Glyceroyl-Phosphate:Alpha-D-Glucose-1-Phosphate 6-Phosphotransferase, EC 2.7.1.106
   1,3-bisphospho-D-glycerate + glucose-1-phosphate → 3-phospho-D-glycerate + glucose-1,6-bisphosphate  (cytosol)
   Genes: ENSCCRG00000043345

35. HMR_5399, EC 2.4.1.25
   glycogenin G4G4 → glycogenin G7G1  (cytosol)
   Genes: ENSCCRG00000016392 or ENSCCRG00000041986
   Evidence: PMID 12133002, 4475632, 5810070

36. HMR_5400, EC 3.2.1.33
   glycogenin G7G1 + H2O → glucose + glycogenin G7  (cytosol)
   Genes: ENSCCRG00000016392 or ENSCCRG00000041986
   Evidence: PMID 12133002, 4475632, 5810070

37. HMR_5401, EC 2.4.1.1
   glycogenin G7 + 7 Pi → 7 glucose-1-phosphate + glycogenin  (cytosol)
   Genes: ENSCCRG00000003450 or ENSCCRG00000024457 or ENSCCRG00000028953 or ENSCCRG00000046978 or ENSCCRG00000048706
   Evidence: PMID 12133002, 4475632, 5810070

38. Glycogen Debranching Enzyme, EC 3.2.1.33
   glycogenin G4G4 + H2O → glucose + glycogenin G7  (cytosol)
   Genes: ENSCCRG00000016392 or ENSCCRG00000041986
   Evidence: PMID 1374391

Subsystem: Starch and sucrose metabolism